Carbohydrate-active enzymes of one genome, by CAZy family (locus or protein name [GenBank protein]).
Glycoside Hydrolases (GH) in 17 proteins; GlycosylTransferases (GT) in 30 proteins; Carbohydrate Esterases (CE) in 1 proteins; Carbohydrate-Binding Modules (CBM) in 5 proteins

GH2 (1): RM25_1864 [AJQ91568.1]
GH3 (2): RM25_0248 [AJQ89980.1]; RM25_1911 [AJQ91615.1]
GH13 (4): RM25_1112 [AJQ90829.1]; RM25_2258 [AJQ91962.1]; RM25_2310 [AJQ92013.1]; RM25_1111 [AJQ90828.1]
GH73 (1): RM25_0066 [AJQ89801.1]
GH77 (2): RM25_2021 [AJQ91725.1]; RM25_0714 [AJQ90441.1]
GH95 (1): RM25_1664 [AJQ91373.1]
GH184 (1): RM25_1543 [AJQ91252.1]
GHnc (1): RM25_0571 [AJQ90298.1]
GHnc+CBM50 (1): RM25_0126 [AJQ89861.1]
GT2 (12): RM25_0071 [AJQ89806.1]; RM25_0703 [AJQ90430.1]; RM25_0072 [AJQ89807.1]; RM25_1163 (fragment) [AJQ90879.1]; RM25_0057 [AJQ89792.1]; RM25_1847 [AJQ91551.1]; RM25_1164 (fragment) [AJQ90880.1]; RM25_0059 [AJQ89794.1]; RM25_0068 [AJQ89803.1]; RM25_1081 [AJQ90798.1]; RM25_0073 [AJQ89808.1]; RM25_0060 [AJQ89795.1]
GT2+GT2 (1): RM25_0061 [AJQ89796.1]
GT4 (6): RM25_0591 [AJQ90318.1]; RM25_0570 [AJQ90297.1]; RM25_0951 [AJQ90670.1]; RM25_2108 [AJQ91812.1]; RM25_1536 [AJQ91245.1]; RM25_0004 [AJQ89740.1]
GT20 (2): RM25_0973 (fragment) [AJQ90692.1]; RM25_0975 (fragment) [AJQ90694.1]
GT28 (1): RM25_1469 [AJQ91178.1]
GT35 (1): RM25_1110 [AJQ90827.1]
GT39 (1): RM25_1665 [AJQ91374.1]
GT51 (2): RM25_2261 [AJQ91965.1]; RM25_1849 [AJQ91553.1]
GT83 (2): RM25_0063 (fragment) [AJQ89798.1]; RM25_0052 [AJQ89787.1]
GT119 (2): RM25_1470 [AJQ91179.1]; RM25_1869 [AJQ91573.1]
CE14 (1): RM25_1618 [AJQ91327.1]
CBM48+GH13 (3): RM25_2141 [AJQ91845.1]; RM25_1114 [AJQ90831.1]; RM25_1105 [AJQ90822.1]
CBM50 (1): RM25_2082 [AJQ91786.1]

This is Propionibacterium freudenreichii subsp. freudenreichii DSM 20271.